FMN biosynthesis in Rhodoplanes serenus

Class: Cofactor biosynthesis. Proteins placed by automatic annotation (unreviewed entries).

Sub-pathway: FMN from riboflavin (ATP route)
Step 1 of 1: riboflavin kinase (EC 2.7.1.26); FAD synthase (EC 2.7.7.2). Genes: ribF (RHODGE_RHODGE_04166, A0A3S4B3S8)
  riboflavin + ATP = FMN + ADP + H(+) [RHEA:14357]
  FMN + ATP + H(+) = FAD + diphosphate [RHEA:17237]
